7,8-dihydroneopterin triphosphate biosynthesis in Microbacterium mitrae

Class: Cofactor biosynthesis. Proteins placed by automatic annotation (unreviewed entries).

Sub-pathway: 7,8-dihydroneopterin triphosphate from GTP
Step 1 of 1: GTP cyclohydrolase I (EC 3.5.4.16). Genes: folE (FVP60_10225, A0A5C8HNB6)
  GTP + H2O = 7,8-dihydroneopterin 3'-triphosphate + formate + H(+) [RHEA:17473]
